One subsystem of Zebrafish-GEM, a genome-scale metabolic model of Danio rerio, version 2.1.0: 572 reactions and 41 genes (part 1 of 4).

1. uptake of 1-OH-midazolam-glucuronide into hepatocytes
   1'-OH-midazolam-glucuronide [extracellular] <-> 1'-OH-midazolam-glucuronide [cytosol]
   Evidence: PMID 17498391

2. 1HMDGLUCitr
   1'-OH-midazolam-glucuronide [endoplasmic reticulum] <-> 1'-OH-midazolam-glucuronide [cytosol]

3. enoyl-CoA hydratase, EC 1.3.99.-, 4.2.1.17, 1.1.1.211, 2.3.1.16
   2 CoA + 2 FAD + 2 H2O + 2 NAD+ + 3'-S-hydroxy-pravastatin-CoA -> 2 acetyl-CoA + 2 FADH2 + 2 H+ + 2 NADH + O2 + 3'-S-hydroxy-pravastatin-tetranor-CoA  (mitochondria)
   Genes: acadvl or hadhaa or hadhab or hadhb
   Evidence: PMID 1680649

4. 3HPVSTETCOAitm
   3'-S-hydroxy-pravastatin-tetranor-CoA [mitochondria] <-> 3'-S-hydroxy-pravastatin-tetranor-CoA [cytosol]

5. 3HPVSTETCOAitx
   3'-S-hydroxy-pravastatin-tetranor-CoA [peroxisome] <-> 3'-S-hydroxy-pravastatin-tetranor-CoA [cytosol]

6. 3HPVSTEThc
   H2O + 3'-S-hydroxy-pravastatin-tetranor-CoA -> CoA + H+ + 3'-S-hydroxy-pravastatin-tetranor  (cytosol)

7. efflux of 3-S-hydroxy-pravastatin-tetranor into bile
   ATP [cytosol] + H2O [cytosol] + 3'-S-hydroxy-pravastatin-tetranor [cytosol] -> ADP [cytosol] + H+ [cytosol] + Pi [cytosol] + 3'-S-hydroxy-pravastatin-tetranor [extracellular]
   Genes: abcc2 or abcb11b or abcg2a
   Evidence: PMID 16714062, 17177112

8. exit of 3-S-hydroxy-pravastatin-tetranor into hepatic vein
   3'-S-hydroxy-pravastatin-tetranor [cytosol] <-> 3'-S-hydroxy-pravastatin-tetranor [extracellular]
   Evidence: PMID 1680649, 11192473, 9804052, 16714062, 18563955

9. formation of 3-methoxy-acetaminophen in hepatocytes
   SAM + 3-hydroxy-acetaminophen -> H+ + SAH + 3-methoxy-acetaminophen  (cytosol)
   Evidence: PMID 6705983, 3936286, 12418493

10. sulphation of 3-methoxy-acetaminophen in hepatocytes
   PAPS + SAH + 3-methoxy-acetaminophen -> PAP + SAM + sulphate-conjugate-3-methoxy-acetaminophen  (cytosol)
   Evidence: PMID 1026559, 11215692

11. PAPitr
   PAP [endoplasmic reticulum] <-> PAP [cytosol]

12. efflux of sulphate-conjugate-3-methoxy-acetaminophen into hepatic vein
   ATP [cytosol] + H2O [cytosol] + sulphate-conjugate-3-methoxy-acetaminophen [cytosol] -> ADP [cytosol] + H+ [cytosol] + Pi [cytosol] + sulphate-conjugate-3-methoxy-acetaminophen [extracellular]
   Evidence: PMID 1026559, 11215692

13. 3MEACMPitr
   3-methoxy-acetaminophen [cytosol] <-> 3-methoxy-acetaminophen [endoplasmic reticulum]

14. glucuronidation of 3-methoxy-acetaminophen in hepatocytes, EC 2.4.1.17
   SAH + UDP-glucuronate + 3-methoxy-acetaminophen -> SAM + UDP + glucuronide-conjugate of 3-methoxy-acetaminophen  (endoplasmic reticulum)
   Genes: ugt1a7 or ugt1ab
   Evidence: PMID 1026559, 11215692

15. GLC3MEACPitr
   glucuronide-conjugate of 3-methoxy-acetaminophen [cytosol] <-> glucuronide-conjugate of 3-methoxy-acetaminophen [endoplasmic reticulum]

16. efflux of 3-OH-acetaminophen into hepatic vein
   ATP [cytosol] + H2O [cytosol] + 3-hydroxy-acetaminophen [cytosol] -> ADP [cytosol] + H+ [cytosol] + Pi [cytosol] + 3-hydroxy-acetaminophen [extracellular]
   Evidence: PMID 1026559, 11215692

17. cytochrome P450 (3-alpha-iso-pravastatin), EC 1.14.13.-
   H+ + NADPH + O2 + 3-alpha-iso-pravastatin -> H2O + NADP+ + 5,6-epoxy-3-alpha-iso-pravastatin  (endoplasmic reticulum)
   Genes: cyp3a65
   Evidence: PMID 9929499, 1680649, 9804052, 11192474

18. 56EPPVSitr
   5,6-epoxy-3-alpha-iso-pravastatin [endoplasmic reticulum] <-> 5,6-epoxy-3-alpha-iso-pravastatin [cytosol]

19. efflux of 5,6-epoxy-3-alpha-iso-pravastatin into bile
   ATP [cytosol] + H2O [cytosol] + 5,6-epoxy-3-alpha-iso-pravastatin [cytosol] -> ADP [cytosol] + H+ [cytosol] + Pi [cytosol] + 5,6-epoxy-3-alpha-iso-pravastatin [extracellular]
   Genes: abcc2 or abcb11b or abcg2a
   Evidence: PMID 16714062, 17177112

20. exit of 5,6-epoxy-3-alpha-iso-pravastatin into hepatic vein
   5,6-epoxy-3-alpha-iso-pravastatin [cytosol] <-> 5,6-epoxy-3-alpha-iso-pravastatin [extracellular]
   Evidence: PMID 1680649, 11192473, 9804052, 16714062, 18563955

21. excretion of 5-hydroxy-fluvastatin-glucuronide
   5-hydroxy-fluvastatin-glucuronide [cytosol] <-> 5-hydroxy-fluvastatin-glucuronide [extracellular]
   Evidence: PMID 8104114, 11368292

22. conversion of 6-beta-carboxy simvastatin lactone to acid form, EC 3.1.1.2
   H2O + 6'-beta-carboxy-simvastatin-lactone form -> H+ + 6'-beta-carboxy-simvastatin-acid form  (cytosol)
   Genes: pon3.1
   Evidence: PMID 1976071, 9321523

23. efflux of 6-beta-carboxy-simvastatin-acid form into bile
   ATP [cytosol] + H2O [cytosol] + 6'-beta-carboxy-simvastatin-acid form [cytosol] -> ADP [cytosol] + H+ [cytosol] + Pi [cytosol] + 6'-beta-carboxy-simvastatin-acid form [extracellular]
   Evidence: PMID 19482594, 16321621, 15497697
   Note: ISBN:9780071769396

24. uptake of 6-beta-hydroxy-lovastatin by hepatocytes
   6'-beta-hydroxy-lovastatin lactone form [extracellular] <-> 6'-beta-hydroxy-lovastatin lactone form [cytosol]
   Evidence: PMID 16714062, 19785645

25. conversion of lactone form of 6-beta-hydroxy-lovastatin to acid form, EC 3.1.1.2
   H2O + 6'-beta-hydroxy-lovastatin lactone form -> H+ + 6'-beta-hydroxy-lovastatin-acid form  (cytosol)
   Genes: pon3.1
   Evidence: PMID 7905377

26. acid catalyzed rearrangement of 6-beta-hydroxy-lovastatin-acid form
   6'-beta-hydroxy-lovastatin-acid form -> 3'-hydroxy-iso-delta-4',5'-hydroxy acid form of lovastatin  (cytosol)
   Evidence: PMID 7905377

27. release of 3-hydroxy-iso-delta-4,5-hydroxy acid form of lovastatin into bile
   ATP [cytosol] + H2O [cytosol] + 3'-hydroxy-iso-delta-4',5'-hydroxy acid form of lovastatin [cytosol] -> ADP [cytosol] + H+ [cytosol] + Pi [cytosol] + 3'-hydroxy-iso-delta-4',5'-hydroxy acid form of lovastatin [extracellular]
   Genes: abcb4

28. 6HLVSTACIDitr
   6'-beta-hydroxy-lovastatin-acid form [endoplasmic reticulum] <-> 6'-beta-hydroxy-lovastatin-acid form [cytosol]

29. 6HLVSTitr
   6'-beta-hydroxy-lovastatin lactone form [endoplasmic reticulum] <-> 6'-beta-hydroxy-lovastatin lactone form [cytosol]

30. conversion of 6-beta-hydroxy-methyl simvastatin lactone to acid form, EC 3.1.1.2
   H2O + 6'-beta-hydroxy-methyl-simvastatin-lactone form -> H+ + 6'-beta-hydroxy-methyl-simvastatin-acid form  (cytosol)
   Genes: pon3.1
   Evidence: PMID 1976071, 9321523

31. efflux of 6-beta-hydroxy-methyl-simvastatin-acid into bile
   ATP [cytosol] + H2O [cytosol] + 6'-beta-hydroxy-methyl-simvastatin-acid form [cytosol] -> ADP [cytosol] + H+ [cytosol] + Pi [cytosol] + 6'-beta-hydroxy-methyl-simvastatin-acid form [extracellular]
   Evidence: PMID 19482594, 16321621, 15497697
   Note: ISBN:9780071769396

32. uptake of 6-exomethylene-lovastatin by hepatocytes
   6'-exomethylene-lovastatin lactone form [extracellular] <-> 6'-exomethylene-lovastatin lactone form [cytosol]
   Evidence: PMID 16714062, 19785645

33. conversion of lactone form of 6-exomethylene-lovastatin to acid form, EC 3.1.1.2
   H2O + 6'-exomethylene-lovastatin lactone form -> H+ + 6'-exomethylene-lovastatin-acid form  (cytosol)
   Genes: pon3.1
   Evidence: PMID 9929499, 15772423, 1929403

34. release of 6-exomethylene-lovastatin-acid form into bile
   ATP [cytosol] + H2O [cytosol] + 6'-exomethylene-lovastatin-acid form [cytosol] -> ADP [cytosol] + H+ [cytosol] + Pi [cytosol] + 6'-exomethylene-lovastatin-acid form [extracellular]
   Genes: abcb4

35. 6MELVACIDitr
   6'-exomethylene-lovastatin-acid form [endoplasmic reticulum] <-> 6'-exomethylene-lovastatin-acid form [cytosol]

36. 6MELVSTitr
   6'-exomethylene-lovastatin lactone form [endoplasmic reticulum] <-> 6'-exomethylene-lovastatin lactone form [cytosol]

37. excretion of 6-hydroxy-fluvastatin-glucuronide
   6-hydroxy-fluvastatin-glucuronide [cytosol] <-> 6-hydroxy-fluvastatin-glucuronide [extracellular]
   Evidence: PMID 8104114, 11368292

38. efflux of 6-hydroxy-fluvastatin into bile for excretion into faeces
   ATP [cytosol] + H2O [cytosol] + 6-hydroxy-fluvastatin [cytosol] -> ADP [cytosol] + H+ [cytosol] + Pi [cytosol] + 6-hydroxy-fluvastatin [extracellular]
   Evidence: PMID 16046661, 16026004, 11368292
   Note: ISBN:9780071769396

39. cytochrome P450 (3-alpha-iso-pravastatin), EC 1.14.13.-
   H+ + NADPH + O2 + 3-alpha-iso-pravastatin -> H2O + NADP+ + 7-hydroxy-3-alpha-iso-pravastatin  (endoplasmic reticulum)
   Genes: cyp3a65
   Evidence: PMID 9929499, 1680649, 9804052, 11192474

40. 7HPVSitr
   7-hydroxy-3-alpha-iso-pravastatin [endoplasmic reticulum] <-> 7-hydroxy-3-alpha-iso-pravastatin [cytosol]

41. efflux of 7-hydroxy-3-alpha-iso-pravastatin into bile
   ATP [cytosol] + H2O [cytosol] + 7-hydroxy-3-alpha-iso-pravastatin [cytosol] -> ADP [cytosol] + H+ [cytosol] + Pi [cytosol] + 7-hydroxy-3-alpha-iso-pravastatin [extracellular]
   Genes: abcc2 or abcb11b or abcg2a
   Evidence: PMID 16714062, 17177112

42. exit of 7-hydroxy-3-alpha-iso-pravastatin into hepatic vein
   7-hydroxy-3-alpha-iso-pravastatin [cytosol] <-> 7-hydroxy-3-alpha-iso-pravastatin [extracellular]
   Evidence: PMID 1680649, 11192473, 9804052, 16714062, 18563955

43. uptake of allopurinol by the enterocytes
   H+ [extracellular] + allopurinol [extracellular] -> H+ [cytosol] + allopurinol [cytosol]
   Evidence: PMID 17655371

44. oxidation of allopurinol to oxypurinol in hepatocytes, EC 1.17.3.2, 1.2.3.1
   H2O + O2 + allopurinol -> H2O2 + oxypurinol  (cytosol)
   Genes: aox6 or xdh
   Evidence: PMID 17655371

45. conjugation of oxypurinol to oxypurinol-1-riboside
   oxypurinol + udp-ribose -> H+ + UDP + oxypurinol-1-riboside  (cytosol)
   Evidence: PMID 17655371
   Note: ISBN:9780748760114

46. release of oxypurinol-1-riboside into hepatic vein
   oxypurinol-1-riboside [cytosol] <-> oxypurinol-1-riboside [extracellular]
   Evidence: PMID 17655371

47. conjugation of oxypurinol to oxypurinol-7-riboside
   oxypurinol + udp-ribose -> H+ + UDP + oxypurinol-7-riboside  (cytosol)
   Evidence: PMID 17655371
   Note: ISBN:9780748760114

48. release of oxypurinol-7-riboside into hepatic vein
   oxypurinol-7-riboside [cytosol] <-> oxypurinol-7-riboside [extracellular]
   Evidence: PMID 17655371

49. uptake of oxypurinol by hepatocytes
   oxypurinol [extracellular] <-> oxypurinol [cytosol]
   Genes: slc22a7a
   Evidence: PMID 17655371

50. release of oxypurinol into portal blood
   H+ [cytosol] + oxypurinol [cytosol] <-> H+ [extracellular] + oxypurinol [extracellular]
   Evidence: PMID 17655371

51. uptake of allopurinol by the hepatocytes
   allopurinol [extracellular] <-> allopurinol [cytosol]
   Genes: slc22a7a
   Evidence: PMID 17655371

52. uptake of allopurinol by the enterocytes
   Na+ [extracellular] + allopurinol [extracellular] -> Na+ [cytosol] + allopurinol [cytosol]
   Genes: slc28a1
   Evidence: PMID 14625347, 17722647

53. efflux of AM1Ac-cyclosporine into hepatic vein
   AM1Ac (cyclosporine) [cytosol] <-> AM1Ac (cyclosporine) [extracellular]
   Evidence: PMID 1788988, 8361996, 8595701, 3276417
   Note: https://link.springer.com/chapter/10.1007/978-1-4419-0840-7_2

54. efflux of AM1c-glucuronide into bile
   ATP [cytosol] + H2O [cytosol] + AM1c-glucuronide (cyclosporine) [cytosol] -> ADP [cytosol] + H+ [cytosol] + Pi [cytosol] + AM1c-glucuronide (cyclosporine) [extracellular]
   Evidence: PMID 8361996, 8595701, 3276417, 1788988
   Note: https://link.springer.com/chapter/10.1007/978-1-4419-0840-7_2

55. release of S-carboxy ibuprofen glucuronide into hepatic vein
   S-carboxy ibuprofen glucuronide [cytosol] <-> S-carboxy ibuprofen glucuronide [extracellular]
   Evidence: PMID 9515184

56. hydrolysis of cerivastatin-M31 (lactone) to M23
   H2O + cerivastatin-M31 -> H+ + cerivastatin-M23  (cytosol)
   Evidence: PMID 9172950, 11950779, 15801541

57. efflux of cerivastatin-M23 into bile, EC 7.6.2.2
   ATP [cytosol] + H2O [cytosol] + cerivastatin-M23 [cytosol] -> ADP [cytosol] + H+ [cytosol] + Pi [cytosol] + cerivastatin-M23 [extracellular]
   Genes: abcg2a
   Note: https://link.springer.com/chapter/10.1007/978-1-4419-0840-7_2

58. exit of cerivastatin-M23 into hepatic vein
   cerivastatin-M23 [cytosol] <-> cerivastatin-M23 [extracellular]
   Evidence: PMID 10976657

59. exit of deoxy-fluvastatin-dinor into hepatic vein for excretion in urine
   deoxy-fluvastatin-dinor [cytosol] <-> deoxy-fluvastatin-dinor [extracellular]
   Evidence: PMID 8104114, 11368292

60. efflux of N-desisopropyl-fluvastatin into bile for excretion into faeces
   ATP [cytosol] + H2O [cytosol] + N-desisopropyl-fluvastatin [cytosol] -> ADP [cytosol] + H+ [cytosol] + Pi [cytosol] + N-desisopropyl-fluvastatin [extracellular]
   Evidence: PMID 16046661, 16026004, 11368292
   Note: ISBN:9780071769396

61. efflux of 31-O-Desmethyl,19-Hydroxy,37, 39-Epoxy-tacrolimus into bile
   ATP [cytosol] + H2O [cytosol] + 31-O-Desmethyl,19-Hydroxy,37, 39-Epoxy-tacrolimus [cytosol] -> ADP [cytosol] + H+ [cytosol] + Pi [cytosol] + 31-O-Desmethyl,19-Hydroxy,37, 39-Epoxy-tacrolimus [extracellular]
   Evidence: PMID 10348790, 17965516, 12190331, 7534100

62. exit of 31-O-Desmethyl,19-Hydroxy,37, 39-Epoxy-tacrolimus into hepatic vein
   31-O-Desmethyl,19-Hydroxy,37, 39-Epoxy-tacrolimus [cytosol] -> 31-O-Desmethyl,19-Hydroxy,37, 39-Epoxy-tacrolimus [extracellular]
   Evidence: PMID 10348790, 17965516, 12190331, 7534100

63. excretion of des-isopropyl-dihydro-fluvastatin...
   des-isopropyl-dihydro-fluvastatin-tetranor-glucuronide [cytosol] <-> des-isopropyl-dihydro-fluvastatin-tetranor-glucuronide [extracellular]
   Evidence: PMID 8104114, 11368292

64. excretion of des-isopropyl-dihydro-fluvastatin-tetranor
   des-isopropyl-dihydro-fluvastatin-tetranor [cytosol] <-> des-isopropyl-dihydro-fluvastatin-tetranor [extracellular]
   Evidence: PMID 8104114, 11368292

65. efflux of glucuronide-conjugate of 3-methoxy-acetaminophen into hepatic vein
   ATP [cytosol] + H2O [cytosol] + glucuronide-conjugate of 3-methoxy-acetaminophen [cytosol] -> ADP [cytosol] + H+ [cytosol] + Pi [cytosol] + glucuronide-conjugate of 3-methoxy-acetaminophen [extracellular]
   Evidence: PMID 1026559, 11215692

66. efflux of glucuronide-thiomethyl-acetaminophen conjugate into hepatic vein
   ATP [cytosol] + H2O [cytosol] + glucuronide-thiomethyl-acetaminophen conjugate [cytosol] -> ADP [cytosol] + H+ [cytosol] + Pi [cytosol] + glucuronide-thiomethyl-acetaminophen conjugate [extracellular]
   Evidence: PMID 1026559, 11215692

67. uptake of ibuprofen-R into hepatocytes
   urate [cytosol] + ibuprofen-R [extracellular] <-> urate [extracellular] + ibuprofen-R [cytosol]
   Evidence: PMID 9918568, 21389119, 10462545, 18309312, 12883891

68. uptake of ibuprofen-S into hepatocytes
   urate [cytosol] + ibuprofen-S [extracellular] <-> urate [extracellular] + ibuprofen-S [cytosol]
   Evidence: PMID 9918568, 21389119, 10462545, 18309312, 12883891

69. biliary excretion of ibuprofen from hepatocytes
   ATP [cytosol] + H2O [cytosol] + ibuprofen-S [cytosol] -> ADP [cytosol] + H+ [cytosol] + Pi [cytosol] + ibuprofen-S [extracellular]
   Evidence: PMID 20032540

70. passive diffusion of ibuprofen_S
   ibuprofen-S [extracellular] <-> ibuprofen-S [cytosol]
   Evidence: PMID 20726987

71. IBUP_Sitr
   ibuprofen-S [cytosol] <-> ibuprofen-S [endoplasmic reticulum]

72. glucuronidation of ibuprofen in hepatocytes, EC 2.4.1.17
   UDP-glucuronate + ibuprofen-S -> UDP + ibuprofen acyl glucuronide  (endoplasmic reticulum)
   Genes: ugt2b3 or ugt1a7
   Evidence: PMID 21862693, 11154740, 10836148, 20926620

73. IBUPGLUCitr
   ibuprofen acyl glucuronide [endoplasmic reticulum] <-> ibuprofen acyl glucuronide [cytosol]

74. uptake of ibuprofen acyl glucuronide into hepatocytes
   ibuprofen acyl glucuronide [extracellular] <-> ibuprofen acyl glucuronide [cytosol]

75. release of iboprofen acyl glucuronides into the portal blood
   ATP [cytosol] + H2O [cytosol] + ibuprofen acyl glucuronide [cytosol] -> ADP [cytosol] + H+ [cytosol] + Pi [cytosol] + ibuprofen acyl glucuronide [extracellular]
   Evidence: PMID 19889793

76. oxidation of S-ibuprofen to 1-hydroxy ibuprofen, EC 1.14.13.-
   H+ + NADPH + O2 + ibuprofen-S -> 1-hydroxy S-ibuprofen + H2O + NADP+  (endoplasmic reticulum)
   Genes: cyp2y3
   Evidence: PMID 12296989

77. glucuronidation of 1-hydroxy ibuprofen, EC 2.4.1.17
   1-hydroxy S-ibuprofen + UDP-glucuronate -> 1-hydroxy S-ibuprofen-glucuronide + UDP  (endoplasmic reticulum)
   Genes: ugt2b3 or ugt1a7
   Evidence: PMID 9515184

78. 1HIBUPGLUitr
   1-hydroxy S-ibuprofen-glucuronide [endoplasmic reticulum] <-> 1-hydroxy S-ibuprofen-glucuronide [cytosol]

79. release of 1-hydroxy S-ibuprofen-glucuronide into hepatic vein
   1-hydroxy S-ibuprofen-glucuronide [cytosol] <-> 1-hydroxy S-ibuprofen-glucuronide [extracellular]
   Evidence: PMID 9515184

80. 1HIBUP_Sitr
   1-hydroxy S-ibuprofen [endoplasmic reticulum] <-> 1-hydroxy S-ibuprofen [cytosol]

81. release of 1-hydroxy-ibuprofen into hepatic vein
   1-hydroxy S-ibuprofen [cytosol] <-> 1-hydroxy S-ibuprofen [extracellular]
   Evidence: PMID 9515184

82. oxidation of S-ibuprofen to 2-hydroxy-ibuprofen in heaptocytes, EC 1.14.13.-, 1.14.14.1
   H+ + NADPH + O2 + ibuprofen-S -> H2O + NADP+ + 2-hydroxy-S-ibuprofen  (endoplasmic reticulum)
   Genes: cyp2y3 or cyp3a65
   Evidence: PMID 9296349, 12296989, 18787056

83. glucuronidation of S-2-hydroxy ibuprofen, EC 2.4.1.17
   UDP-glucuronate + 2-hydroxy-S-ibuprofen -> UDP + 2-hydroxy S-ibuprofen-glucuronide  (endoplasmic reticulum)
   Genes: ugt2b3 or ugt1a7
   Evidence: PMID 9515184

84. 2HIBUPGLUC_Sitr
   2-hydroxy S-ibuprofen-glucuronide [endoplasmic reticulum] <-> 2-hydroxy S-ibuprofen-glucuronide [cytosol]

85. release of 2-hydroxy S-ibuprofen-glucuronide into hepatic vein
   2-hydroxy S-ibuprofen-glucuronide [cytosol] <-> 2-hydroxy S-ibuprofen-glucuronide [extracellular]
   Evidence: PMID 9515184

86. 2HIBUP_Sitr
   2-hydroxy-S-ibuprofen [endoplasmic reticulum] <-> 2-hydroxy-S-ibuprofen [cytosol]

87. release of S-2-hydroxy-ibuprofen into hepatic vein
   2-hydroxy-S-ibuprofen [cytosol] <-> 2-hydroxy-S-ibuprofen [extracellular]
   Evidence: PMID 9515184

88. oxidation of S-ibuprofen to 3-hydroxy-ibuprofen in heaptocytes, EC 1.14.13.-, 1.14.14.1
   H+ + NADPH + O2 + ibuprofen-S -> H2O + NADP+ + 3-hydroxy S-ibuprofen  (endoplasmic reticulum)
   Genes: cyp2y3 or cyp3a65
   Evidence: PMID 9296349, 18787056

89. glucuronidation of S-3-hydroxy ibuprofen, EC 2.4.1.17
   UDP-glucuronate + 3-hydroxy S-ibuprofen -> UDP + 3-hydroxy S-ibuprofen-glucuronide  (endoplasmic reticulum)
   Genes: ugt2b3 or ugt1a7
   Evidence: PMID 9515184

90. 3HIBUPGLUC_Sitr
   3-hydroxy S-ibuprofen-glucuronide [endoplasmic reticulum] <-> 3-hydroxy S-ibuprofen-glucuronide [cytosol]

91. release of 3-hydroxy S-ibuprofen-glucuronide into hepatic vein
   3-hydroxy S-ibuprofen-glucuronide [cytosol] <-> 3-hydroxy S-ibuprofen-glucuronide [extracellular]
   Evidence: PMID 9515184

92. 3HIBUP_Sitr
   3-hydroxy S-ibuprofen [endoplasmic reticulum] <-> 3-hydroxy S-ibuprofen [cytosol]

93. release of S-3-hydroxy-ibuprofen into hepatic vein
   3-hydroxy S-ibuprofen [cytosol] <-> 3-hydroxy S-ibuprofen [extracellular]
   Evidence: PMID 9515184

94. oxidation of S-3-hydroxy ibuprofen to S-carboxy ibuprofen, EC 1.14.13.-
   O2 + 3-hydroxy S-ibuprofen -> H+ + H2O + S-carboxy ibuprofen  (cytosol)
   Genes: cyp2y3
   Evidence: PMID 9515184, 12296989, 9296349

95. release of S-carboxy ibuprofen into hepatic vein
   S-carboxy ibuprofen [cytosol] <-> S-carboxy ibuprofen [extracellular]
   Evidence: PMID 9515184

96. CARIBUP_Sitr
   S-carboxy ibuprofen [cytosol] <-> S-carboxy ibuprofen [endoplasmic reticulum]

97. glucuronidation of S-carboxy ibuprofen, EC 2.4.1.17
   UDP-glucuronate + S-carboxy ibuprofen -> UDP + S-carboxy ibuprofen glucuronide  (endoplasmic reticulum)
   Genes: ugt2b3 or ugt1a7
   Evidence: PMID 9515184

98. CARIBUPGLU_Sitr
   S-carboxy ibuprofen glucuronide [cytosol] <-> S-carboxy ibuprofen glucuronide [endoplasmic reticulum]

99. thioesterification of ibuprofen_R in hepatocytes, EC 6.2.1.3
   ATP + CoA + ibuprofen-R -> AMP + PPi + ibuprofen-CoA-R form  (cytosol)
   Genes: acsl1a
   Evidence: PMID 10725307, 1859831, 8381432, 18988084

100. chiral conversion of R to S form of iburpofen in hepatocytes, EC 5.1.99.4
   ibuprofen-CoA-R form <-> ibuprofen-CoA-S form  (cytosol)
   Genes: amacr
   Evidence: PMID 8381432, 19949916

101. hydrolysis of ibuprofen-CoA in hepatocytes, EC 3.1.2.2, 3.1.2.27, 3.1.2.-
   H2O + ibuprofen-CoA-S form -> CoA + H+ + ibuprofen-S  (cytosol)
   Genes: acot8 or acot20 or acot21 or acot22 or acot11a
   Evidence: PMID 9299485

102. taurine conjugation of S-ibuprofen
   taurine + ibuprofen-CoA-S form -> CoA + H+ + taurine conjugate of S-ibuprofen  (cytosol)

103. release of taurine conjugate of S-ibuprofen into hepatic vein
   taurine conjugate of S-ibuprofen [cytosol] <-> taurine conjugate of S-ibuprofen [extracellular]
   Evidence: PMID 9515184

104. passive diffusion of ibuprofen_R
   ibuprofen-R [extracellular] <-> ibuprofen-R [cytosol]
   Evidence: PMID 20726987

105. IBUP_Ritr
   ibuprofen-R [cytosol] <-> ibuprofen-R [endoplasmic reticulum]

106. oxidation of R-ibuprofen to 2-hydroxy-ibuprofen in heaptocytes, EC 1.14.13.-, 1.14.14.1
   H+ + NADPH + O2 + ibuprofen-R -> H2O + NADP+ + 2-hydroxy-R-ibuprofen  (endoplasmic reticulum)
   Genes: cyp2y3 or cyp3a65
   Evidence: PMID 9296349, 18787056

107. 2HIBUP_Ritr
   2-hydroxy-R-ibuprofen [endoplasmic reticulum] <-> 2-hydroxy-R-ibuprofen [cytosol]

108. release of R-2-hydroxy-ibuprofen into hepatic vein
   2-hydroxy-R-ibuprofen [cytosol] <-> 2-hydroxy-R-ibuprofen [extracellular]
   Evidence: PMID 9515184

109. oxidation of R-ibuprofen to 3-hydroxy-ibuprofen in heaptocytes, EC 1.14.13.-, 1.14.14.1
   H+ + NADPH + O2 + ibuprofen-R -> H2O + NADP+ + 3-hydroxy R-ibuprofen  (endoplasmic reticulum)
   Genes: cyp2y3 or cyp3a65
   Evidence: PMID 9296349, 18787056

110. 3HIBUP_Ritr
   3-hydroxy R-ibuprofen [endoplasmic reticulum] <-> 3-hydroxy R-ibuprofen [cytosol]

111. release of R-3-hydroxy-ibuprofen into hepatic vein
   3-hydroxy R-ibuprofen [cytosol] <-> 3-hydroxy R-ibuprofen [extracellular]
   Evidence: PMID 9515184

112. oxidation of R-3-hydroxy ibuprofen to R-carboxy ibuprofen, EC 1.14.13.-
   O2 + 3-hydroxy R-ibuprofen -> H+ + H2O + R-carboxy ibuprofen  (cytosol)
   Genes: cyp2y3
   Evidence: PMID 9515184, 12296989, 9296349

113. release of R-carboxy ibuprofen into hepatic vein
   R-carboxy ibuprofen [cytosol] <-> R-carboxy ibuprofen [extracellular]
   Evidence: PMID 9515184

114. uptake of Losartan-E3174 into hepatocytes via diffusion
   Losartan-E3174/ losartan-M6 [extracellular] <-> Losartan-E3174/ losartan-M6 [cytosol]
   Evidence: PMID 16029066

115. uptake of Losartan-E3174 into hepatocytes
   chloride [cytosol] + Losartan-E3174/ losartan-M6 [extracellular] <-> chloride [extracellular] + Losartan-E3174/ losartan-M6 [cytosol]
   Evidence: PMID 12024214

116. uptake of Losartan-N2-glucuronide / Losartan-M7 into hepatocytes
   chloride [cytosol] + Losartan-N2-glucuronide / Losartan-M7 [extracellular] <-> chloride [extracellular] + Losartan-N2-glucuronide / Losartan-M7 [cytosol]
   Evidence: PMID 12024214

117. uptake of losartan via antiport into enterocytes
   chloride [cytosol] + Losartan [extracellular] <-> chloride [extracellular] + Losartan [cytosol]
   Evidence: PMID 12024214

118. efflux of Torasemide-M1 into hepatic vein
   chloride [extracellular] + Torasemide-M1 [cytosol] <-> chloride [cytosol] + Torasemide-M1 [extracellular]
   Evidence: PMID 9474471
   Note: https://link.springer.com/chapter/10.1007/978-1-4419-0840-7_2

119. efflux of Torasemide-M3 into hepatic vein
   chloride [extracellular] + Torasemide-M3 [cytosol] <-> chloride [cytosol] + Torasemide-M3 [extracellular]
   Evidence: PMID 9474471
   Note: https://link.springer.com/chapter/10.1007/978-1-4419-0840-7_2

120. efflux of Torasemide-M5 into hepatic vein
   chloride [extracellular] + Torasemide-M5 [cytosol] <-> chloride [cytosol] + Torasemide-M5 [extracellular]
   Evidence: PMID 9474471
   Note: https://link.springer.com/chapter/10.1007/978-1-4419-0840-7_2

121. efflux of Torasemide into hepatic vein
   chloride [extracellular] + Torasemide [cytosol] <-> chloride [cytosol] + Torasemide [extracellular]
   Evidence: PMID 9474471
   Note: https://link.springer.com/chapter/10.1007/978-1-4419-0840-7_2

122. uptake of torasemide into enterocytes via antiport
   HCO3- [cytosol] + Torasemide [extracellular] <-> HCO3- [extracellular] + Torasemide [cytosol]
   Note: https://link.springer.com/chapter/10.1007/978-1-4419-0840-7_2

123. uptake of 2-hydroxy-atorvastatin-acid into hepatocytes
   HCO3- [cytosol] + 2-hydroxy-atorvastatin-acid / ortho-hydroxy-atorvastatin acid [extracellular] <-> HCO3- [extracellular] + 2-hydroxy-atorvastatin-acid / ortho-hydroxy-atorvastatin acid [cytosol]
   Genes: slco1d1 or slco1e1 or slco2b1
   Note: https://link.springer.com/chapter/10.1007/978-1-4419-0840-7_2

124. uptake of 2-hydroxy-atorvastatin-lactone into hepatocytes
   HCO3- [cytosol] + 2-hydroxy-atorvastatin-lactone / ortho-hydroxy-atorvastatin lactone [extracellular] <-> HCO3- [extracellular] + 2-hydroxy-atorvastatin-lactone / ortho-hydroxy-atorvastatin lactone [cytosol]
   Genes: slco1d1 or slco1e1 or slco2b1
   Note: https://link.springer.com/chapter/10.1007/978-1-4419-0840-7_2

125. uptake of 3-alpha-5-beta-dihydroxy pravastatin by hepatocytes
   HCO3- [cytosol] + 3'-alpha,5'beta-dihydroxy-pravastatin / 3'-alpha5'beta6'beta-trihydroxy pravastatin [extracellular] <-> HCO3- [extracellular] + 3'-alpha,5'beta-dihydroxy-pravastatin / 3'-alpha5'beta6'beta-trihydroxy pravastatin [cytosol]
   Genes: slco1d1 or slco1e1 or slco2b1
   Evidence: PMID 17177112

126. uptake of 3-hydroxy pravastatin by hepatocytes
   HCO3- [cytosol] + 3'-S-hydroxy-pravastatin [extracellular] <-> HCO3- [extracellular] + 3'-S-hydroxy-pravastatin [cytosol]
   Genes: slco1d1 or slco1e1 or slco2b1
   Evidence: PMID 17177112

127. uptake of 3-alpha-iso-pravastatin by hepatocytes
   HCO3- [cytosol] + 3-alpha-iso-pravastatin [extracellular] <-> HCO3- [extracellular] + 3-alpha-iso-pravastatin [cytosol]
   Genes: slco1d1 or slco1e1 or slco2b1
   Evidence: PMID 17177112

128. uptake of 4-hydroxy-atorvastatin-acid into hepatocytes
   HCO3- [cytosol] + 4-hydroxy-atorvastatin-acid / para-hydroxy-atorvastatin acid [extracellular] <-> HCO3- [extracellular] + 4-hydroxy-atorvastatin-acid / para-hydroxy-atorvastatin acid [cytosol]
   Genes: slco1d1 or slco1e1 or slco2b1
   Note: https://link.springer.com/chapter/10.1007/978-1-4419-0840-7_2

129. uptake of 4-hydroxy-atorvastatin-lactone into hepatocytes
   HCO3- [cytosol] + 4-hydroxy-atorvastatin-lactone / para-hydroxy-atorvastatin lactone [extracellular] <-> HCO3- [extracellular] + 4-hydroxy-atorvastatin-lactone / para-hydroxy-atorvastatin lactone [cytosol]
   Genes: slco1d1 or slco1e1 or slco2b1
   Note: https://link.springer.com/chapter/10.1007/978-1-4419-0840-7_2

130. uptake of 6-epi-pravastatin by hepatocytes
   HCO3- [cytosol] + 6-epipravastatin [extracellular] <-> HCO3- [extracellular] + 6-epipravastatin [cytosol]
   Genes: slco1d1 or slco1e1 or slco2b1
   Evidence: PMID 17177112

131. uptake of atorvastatin by enterocytes
   HCO3- [cytosol] + atorvastatin-acid [extracellular] <-> HCO3- [extracellular] + atorvastatin-acid [cytosol]
   Genes: slco2b1
   Note: https://link.springer.com/chapter/10.1007/978-1-4419-0840-7_2

132. uptake of atorvastatin-lactone into hepatocytes
   HCO3- [cytosol] + atorvastatin-lactone [extracellular] <-> HCO3- [extracellular] + atorvastatin-lactone [cytosol]
   Genes: slco1d1 or slco1e1 or slco2b1
   Note: https://link.springer.com/chapter/10.1007/978-1-4419-0840-7_2

133. cerivastatin uptake by hepatocytes
   HCO3- [cytosol] + cerivastatin [extracellular] <-> HCO3- [extracellular] + cerivastatin [cytosol]
   Genes: slco1d1 or slco1e1
   Note: https://link.springer.com/chapter/10.1007/978-1-4419-0840-7_2

134. uptake of fluvastatin by enterocytes
   HCO3- [cytosol] + fluvastatin [extracellular] <-> HCO3- [extracellular] + fluvastatin [cytosol]
   Genes: slco2b1
   Note: https://link.springer.com/chapter/10.1007/978-1-4419-0840-7_2

135. uptake of pitavastatin by enterocytes
   HCO3- [cytosol] + pitavastatin [extracellular] <-> HCO3- [extracellular] + pitavastatin [cytosol]
   Genes: slco2b1
   Note: https://link.springer.com/chapter/10.1007/978-1-4419-0840-7_2

136. uptake of pravastatin by enterocytes
   HCO3- [cytosol] + pravastatin [extracellular] <-> HCO3- [extracellular] + pravastatin [cytosol]
   Genes: slco2b1
   Evidence: PMID 12724351
   Note: https://link.springer.com/chapter/10.1007/978-1-4419-0840-7_2

137. uptake of rosuvastatin by enterocytes
   HCO3- [cytosol] + rosuvastatin [extracellular] <-> HCO3- [extracellular] + rosuvastatin [cytosol]
   Genes: slco2b1
   Note: https://link.springer.com/chapter/10.1007/978-1-4419-0840-7_2

138. uptake of simvastatin by hepatocytes
   HCO3- [cytosol] + simvastatin lactone form [extracellular] <-> HCO3- [extracellular] + simvastatin lactone form [cytosol]
   Genes: slco1d1 or slco1e1
   Evidence: PMID 21245207, 19785645, 21942630
   Note: https://link.springer.com/chapter/10.1007/978-1-4419-0840-7_2

139. efflux of simvastatin by P-gp from the enterocytes into lumen, EC 7.6.2.2
   ATP [cytosol] + H2O [cytosol] + simvastatin lactone form [cytosol] -> ADP [cytosol] + H+ [cytosol] + Pi [cytosol] + simvastatin lactone form [extracellular]
   Genes: abcb4
   Evidence: PMID 15616150

140. uptake of simvastatin by enterocytes
   simvastatin lactone form [extracellular] <-> simvastatin lactone form [cytosol]
   Evidence: PMID 16714062

Subsystem: Drug metabolism